L-histidine biosynthesis in Lodderomyces parapsilosis CDC317

Class: Amino-acid biosynthesis. Proteins placed by automatic annotation (unreviewed entries).

Sub-pathway: L-histidine from 5-phospho-alpha-D-ribose 1-diphosphate
Step 1 of 9: ATP phosphoribosyltransferase (EC 2.4.2.17). Genes: HIS1 (CPAR2_100200, G8B6A1)
  1-(5-phospho-beta-D-ribosyl)-ATP + diphosphate = 5-phospho-alpha-D-ribose 1-diphosphate + ATP [RHEA:18473]
Step 3 of 9: phosphoribosyl-AMP cyclohydrolase (EC 3.5.4.19); phosphoribosyl-ATP diphosphatase (EC 3.6.1.31); histidinol dehydrogenase (EC 1.1.1.23). Genes: HIS4 (CPAR2_402720, G8BIK5)
  1-(5-phospho-beta-D-ribosyl)-5'-AMP + H2O = 1-(5-phospho-beta-D-ribosyl)-5-[(5-phospho-beta-D-ribosylamino)methylideneamino]imidazole-4-carboxamide [RHEA:20049]
  1-(5-phospho-beta-D-ribosyl)-ATP + H2O = 1-(5-phospho-beta-D-ribosyl)-5'-AMP + diphosphate + H(+) [RHEA:22828]
  L-histidinol + 2 NAD(+) + H2O = L-histidine + 2 NADH + 3 H(+) [RHEA:20641]
Step 4 of 9: 1-(5-phosphoribosyl)-5-[(5-phosphoribosylamino)methylideneamino]imidazole-4-carboxamide isomerase (EC 5.3.1.16). Genes: CPAR2_500430 (G8BH93)
  1-(5-phospho-beta-D-ribosyl)-5-[(5-phospho-beta-D-ribosylamino)methylideneamino]imidazole-4-carboxamide = 5-[(5-phospho-1-deoxy-D-ribulos-1-ylimino)methylamino]-1-(5-phospho-beta-D-ribosyl)imidazole-4-carboxamide [RHEA:15469]
Step 5 of 9: imidazole glycerol-phosphate synthase (EC 4.3.2.10); glutaminase (EC 3.5.1.2). Genes: HIS7 (CPAR2_703170, G8BKN8)
  5-[(5-phospho-1-deoxy-D-ribulos-1-ylimino)methylamino]-1-(5-phospho-beta-D-ribosyl)imidazole-4-carboxamide + L-glutamine = D-erythro-1-(imidazol-4-yl)glycerol 3-phosphate + 5-amino-1-(5-phospho-beta-D-ribosyl)imidazole-4-carboxamide + L-glutamate + H(+) [RHEA:24793]
  L-glutamine + H2O = L-glutamate + NH4(+) [RHEA:15889]
Step 6 of 9: imidazoleglycerol-phosphate dehydratase (EC 4.2.1.19). Genes: HIS3 (CPAR2_209620, G8BDH0)
  D-erythro-1-(imidazol-4-yl)glycerol 3-phosphate = 3-(imidazol-4-yl)-2-oxopropyl phosphate + H2O [RHEA:11040]
Step 8 of 9: histidinol-phosphatase (EC 3.1.3.15). Genes: CPAR2_703830 (G8BKV4)
  L-histidinol phosphate + H2O = L-histidinol + phosphate [RHEA:14465]
